Thiamine diphosphate biosynthesis in Nonomuraea longispora

Class: Cofactor biosynthesis. Proteins placed by automatic annotation (unreviewed entries).

Sub-pathway: 4-amino-2-methyl-5-diphosphomethylpyrimidine from 5-amino-1-(5-phospho-D-ribosyl)imidazole
Step 2 of 3: hydroxymethylpyrimidine kinase (EC 2.7.1.49); phosphooxymethylpyrimidine kinase (EC 2.7.4.7). Genes: thiD (E1267_40160, A0A4R4MSK5)
  4-amino-5-hydroxymethyl-2-methylpyrimidine + ATP = 4-amino-2-methyl-5-(phosphooxymethyl)pyrimidine + ADP + H(+) [RHEA:23096]
  4-amino-2-methyl-5-(phosphooxymethyl)pyrimidine + ATP = 4-amino-2-methyl-5-(diphosphooxymethyl)pyrimidine + ADP [RHEA:19893]

Sub-pathway: thiamine phosphate from 4-amino-2-methyl-5-diphosphomethylpyrimidine and 4-methyl-5-(2-phosphoethyl)-thiazole
Step 1 of 1: thiamine phosphate synthase (EC 2.5.1.3). Genes: thiE (E1267_30680, A0A4R4N427)
  2-[(2R,5Z)-2-carboxy-4-methylthiazol-5(2H)-ylidene]ethyl phosphate + 4-amino-2-methyl-5-(diphosphooxymethyl)pyrimidine + 2 H(+) = thiamine phosphate + CO2 + diphosphate [RHEA:47844]
  2-(2-carboxy-4-methylthiazol-5-yl)ethyl phosphate + 4-amino-2-methyl-5-(diphosphooxymethyl)pyrimidine + 2 H(+) = thiamine phosphate + CO2 + diphosphate [RHEA:47848]
  4-methyl-5-(2-phosphooxyethyl)-thiazole + 4-amino-2-methyl-5-(diphosphooxymethyl)pyrimidine + H(+) = thiamine phosphate + diphosphate [RHEA:22328]

Sub-pathway: thiamine diphosphate from thiamine phosphate
Step 1 of 1: thiamine-phosphate kinase (EC 2.7.4.16). Genes: thiL (E1267_22180, A0A4R4N7D0)
  thiamine phosphate + ATP = thiamine diphosphate + ADP [RHEA:15913]

Not placed at a step:
Member: glycine oxidase (EC 1.4.3.19). Genes: thiO (E1267_30695, A0A4V2XJA1)
  glycine + O2 + H2O = glyoxylate + H2O2 + NH4(+) [RHEA:11532]
Member: tRNA uracil 4-sulfurtransferase (EC 2.8.1.4). Genes: thiI (E1267_40555, A0A4V2XHZ5)
  [ThiI sulfur-carrier protein]-S-sulfanyl-L-cysteine + a uridine in tRNA + 2 reduced [2Fe-2S]-[ferredoxin] + ATP + H(+) = [ThiI sulfur-carrier protein]-L-cysteine + a 4-thiouridine in tRNA + 2 oxidized [2Fe-2S]-[ferredoxin] + AMP + diphosphate [RHEA:24176]
  [ThiS sulfur-carrier protein]-C-terminal Gly-Gly-AMP + S-sulfanyl-L-cysteinyl-[cysteine desulfurase] + AH2 = [ThiS sulfur-carrier protein]-C-terminal-Gly-aminoethanethioate + L-cysteinyl-[cysteine desulfurase] + A + AMP + 2 H(+) [RHEA:43340]
Member: phosphomethylpyrimidine synthase (EC 4.1.99.17). Genes: thiC (E1267_03865, A0A4R4NRN6)
  5-amino-1-(5-phospho-beta-D-ribosyl)imidazole + S-adenosyl-L-methionine = 4-amino-2-methyl-5-(phosphooxymethyl)pyrimidine + CO + 5'-deoxyadenosine + formate + L-methionine + 3 H(+) [RHEA:24840]
Member: thiazole synthase (EC 2.8.1.10). Genes: thiG (E1267_30705, A0A4R4MZZ3)
  [ThiS sulfur-carrier protein]-C-terminal-Gly-aminoethanethioate + 2-iminoacetate + 1-deoxy-D-xylulose 5-phosphate = [ThiS sulfur-carrier protein]-C-terminal Gly-Gly + 2-[(2R,5Z)-2-carboxy-4-methylthiazol-5(2H)-ylidene]ethyl phosphate + 2 H2O + H(+) [RHEA:26297]
